Protein glycosylation in Caenorhabditis latens

Class: Protein modification. Proteins placed by automatic annotation (unreviewed entries).

Member: alpha-1,3-mannosyl-glycoprotein 2-beta-N-acetylglucosaminyltransferase (EC 2.4.1.101). Genes: FL83_10298 (A0A261BZW7), FL83_02271 (A0A261CKU1), FL83_00169 (A0A261CPX5)
  N(4)-(alpha-D-Man-(1->3)-[alpha-D-Man-(1->3)-[alpha-D-Man-(1->6)]-alpha-D-Man-(1->6)]-beta-D-Man-(1->4)-beta-D-GlcNAc-(1->4)-beta-D-GlcNAc)-L-asparaginyl-[protein] (N-glucan mannose isomer 5A1,2) + UDP-N-acetyl-alpha-D-glucosamine = N(4)-{beta-D-GlcNAc-(1->2)-alpha-D-Man-(1->3)-[alpha-D-Man-(1->3)-[alpha-D-Man-(1->6)]-alpha-D-Man-(1->6)]-beta-D-Man-(1->4)-beta-D-GlcNAc-(1->4)-beta-D-GlcNAc}-L-asparaginyl-[protein] + UDP + H(+) [RHEA:11456]
Member: alpha-1,6-mannosyl-glycoprotein 2-beta-N-acetylglucosaminyltransferase (EC 2.4.1.143). Genes: FL83_20637 (A0A261AC69)
  an N(4)-{beta-D-GlcNAc-(1->2)-alpha-D-Man-(1->3)-[alpha-D-Man-(1->6)]-beta-D-Man-(1->4)-beta-D-GlcNAc-(1->4)-beta-D-GlcNAc}-L-asparaginyl-[protein] + UDP-N-acetyl-alpha-D-glucosamine = N(4)-{beta-D-GlcNAc-(1->2)-alpha-D-Man-(1->3)-[beta-D-GlcNAc-(1->2)-alpha-D-Man-(1->6)]-beta-D-Man-(1->4)-beta-D-GlcNAc-(1->4)-beta-D-GlcNAc}-L-asparaginyl-[protein] + UDP + H(+) [RHEA:12941]
Member: glycoprotein 6-alpha-L-fucosyltransferase (EC 2.4.1.68). Genes: FL83_17168 (A0A261B4X4)
  N(4)-{beta-D-GlcNAc-(1->2)-alpha-D-Man-(1->3)-[beta-D-GlcNAc-(1->2)-alpha-D-Man-(1->6)]-beta-D-Man-(1->4)-beta-D-GlcNAc-(1->4)-beta-D-GlcNAc}-L-asparaginyl-[protein] + GDP-beta-L-fucose = an N(4)-{beta-D-GlcNAc-(1->2)-alpha-D-Man-(1->3)-[beta-D-GlcNAc-(1->2)-alpha-D-Man-(1->6)]-beta-D-Man-(1->4)-beta-D-GlcNAc-(1->4)-[alpha-L-Fuc-(1->6)]-beta-D-GlcNAc}-L-asparaginyl-[protein] + GDP + H(+) [RHEA:12985]
Member: alpha-1,6-mannosyl-glycoprotein 6-beta-N-acetylglucosaminyltransferase (EC 2.4.1.155). Genes: FL83_16129 (A0A261BGF5)
  N(4)-{beta-D-GlcNAc-(1->2)-[beta-D-GlcNAc-(1->4)]-alpha-D-Man-(1->3)-[beta-D-GlcNAc-(1->2)-alpha-D-Man-(1->6)]-beta-D-Man-(1->4)-beta-D-GlcNAc-(1->4)-beta-D-GlcNAc}-L-asparaginyl-[protein] + UDP-N-acetyl-alpha-D-glucosamine = N(4)-{beta-D-GlcNAc-(1->2)-[beta-D-GlcNAc-(1->4)]-alpha-D-Man-(1->3)-[beta-D-GlcNAc-(1->2)-[beta-D-GlcNAc-(1->6)]-alpha-D-Man-(1->6)]-beta-D-Man-(1->4)-beta-D-GlcNAc-(1->4)-beta-D-GlcNAc}-L-asparaginyl-[protein] + UDP + H(+) [RHEA:16921]
Member: dolichyl-phosphate-mannose--protein mannosyltransferase (EC 2.4.1.109). Genes: FL83_20384 (A0A261AE11)
  a di-trans,poly-cis-dolichyl beta-D-mannosyl phosphate + L-seryl-[protein] = 3-O-(alpha-D-mannosyl)-L-seryl-[protein] + a di-trans,poly-cis-dolichyl phosphate + H(+) [RHEA:17377]
  a di-trans,poly-cis-dolichyl beta-D-mannosyl phosphate + L-threonyl-[protein] = 3-O-(alpha-D-mannosyl)-L-threonyl-[protein] + a di-trans,poly-cis-dolichyl phosphate + H(+) [RHEA:53396]
Member: dolichyl-phosphate beta-D-mannosyltransferase (EC 2.4.1.83). Genes: FL83_12151 (A0A261BUJ9)
  a di-trans,poly-cis-dolichyl phosphate + GDP-alpha-D-mannose = a di-trans,poly-cis-dolichyl beta-D-mannosyl phosphate + GDP [RHEA:21184]
Member: dolichyl-diphosphooligosaccharide--protein glycotransferase (EC 2.4.99.18). Genes: FL83_08877 (A0A261C242)
  a di-trans,poly-cis-dolichyl diphosphooligosaccharide + L-asparaginyl-[protein] = N(4)-(oligosaccharide-(1->4)-N-acetyl-beta-D-glucosaminyl-(1->4)-N-acetyl-beta-D-glucosaminyl)-L-asparaginyl-[protein] + a di-trans,poly-cis-dolichyl diphosphate + H(+) [RHEA:22980]
Member: galactosylgalactosylxylosylprotein 3-beta-glucuronosyltransferase (EC 2.4.1.135). Genes: FL83_21414 (A0A261A4U7), FL83_20457 (A0A261AC88), FL83_09262 (A0A261C2E0), FL83_08479 (A0A261C2S2)
  3-O-(beta-D-galactosyl-(1->3)-beta-D-galactosyl-(1->4)-beta-D-xylosyl)-L-seryl-[protein] + UDP-alpha-D-glucuronate = 3-O-(beta-D-GlcA-(1->3)-beta-D-Gal-(1->3)-beta-D-Gal-(1->4)-beta-D-Xyl)-L-seryl-[protein] + UDP + H(+) [RHEA:24168]
Member: GDP-Man:Man1GlcNAc2-PP-dolichol alpha-1,3-mannosyltransferase (EC 2.4.1.132); GDP-Man:Man2GlcNAc2-PP-dolichol alpha-1,6-mannosyltransferase (EC 2.4.1.257). Genes: FL83_06039 (A0A261CB08), FL83_00497 (A0A261CS79)
  a beta-D-Man-(1->4)-beta-D-GlcNAc-(1->4)-alpha-D-GlcNAc-diphospho-di-trans,poly-cis-dolichol + GDP-alpha-D-mannose = an alpha-D-Man-(1->3)-beta-D-Man-(1->4)-beta-D-GlcNAc-(1->4)-alpha-D-GlcNAc-diphospho-di-trans,poly-cis-dolichol + GDP + H(+) [RHEA:29515]
  an alpha-D-Man-(1->3)-beta-D-Man-(1->4)-beta-D-GlcNAc-(1->4)-alpha-D-GlcNAc-diphospho-di-trans,poly-cis-dolichol + GDP-alpha-D-mannose = an alpha-D-Man-(1->3)-[alpha-D-Man-(1->6)]-beta-D-Man-(1->4)-beta-D-GlcNAc-(1->4)-alpha-D-GlcNAc-diphospho-di-trans,poly-cis-dolichol + GDP + H(+) [RHEA:29519]
Member: polypeptide N-acetylgalactosaminyltransferase (EC 2.4.1.41). Genes: FL83_07620 (A0A261C780)
  L-threonyl-[protein] + UDP-N-acetyl-alpha-D-galactosamine = a 3-O-[N-acetyl-alpha-D-galactosaminyl]-L-threonyl-[protein] + UDP + H(+) [RHEA:52424]
  L-seryl-[protein] + UDP-N-acetyl-alpha-D-galactosamine = a 3-O-[N-acetyl-alpha-D-galactosaminyl]-L-seryl-[protein] + UDP + H(+) [RHEA:23956]
Member: dolichyl-phosphate-mannose--protein mannosyltransferase (EC 2.4.1.109). Genes: FL83_00309 (A0A261CUG0)
  a di-trans,poly-cis-dolichyl beta-D-mannosyl phosphate + L-threonyl-[protein] = 3-O-(alpha-D-mannosyl)-L-threonyl-[protein] + a di-trans,poly-cis-dolichyl phosphate + H(+) [RHEA:53396]
  a di-trans,poly-cis-dolichyl beta-D-mannosyl phosphate + L-seryl-[protein] = 3-O-(alpha-D-mannosyl)-L-seryl-[protein] + a di-trans,poly-cis-dolichyl phosphate + H(+) [RHEA:17377]
Member. Genes: FL83_00166 (A0A261CR76)
  N(4)-(alpha-D-Man-(1->2)-alpha-D-Man-(1->2)-alpha-D-Man-(1->3)-[alpha-D-Man-(1->2)-alpha-D-Man-(1->3)-[alpha-D-Man-(1->2)-alpha-D-Man-(1->6)]-alpha-D-Man-(1->6)]-beta-D-Man-(1->4)-beta-D-GlcNAc-(1->4)-beta-D-GlcNAc)-L-asparaginyl-[protein] (N-glucan mannose isomer 9A1,2,3B1,2,3) + UDP-alpha-D-glucose = N(4)-(alpha-D-Glc-(1->3)-alpha-D-Man-(1->2)-alpha-D-Man-(1->2)-alpha-D-Man-(1->3)-[alpha-D-Man-(1->2)-alpha-D-Man-(1->3)-[alpha-D-Man-(1->2)-alpha-D-Man-(1->6)]-alpha-D-Man-(1->6)]-beta-D-Man-(1->4)-beta-D-GlcNAc-(1->4)-beta-D-GlcNAc)-L-asparaginyl-[protein] + UDP + H(+) [RHEA:61304]
Member: peptide-O-fucosyltransferase (EC 2.4.1.221). Genes: FL83_00882 (A0A261CPZ1)
  L-threonyl-[protein] + GDP-beta-L-fucose = 3-O-(alpha-L-fucosyl)-L-threonyl-[protein] + GDP + H(+) [RHEA:70491]
  L-seryl-[protein] + GDP-beta-L-fucose = 3-O-(alpha-L-fucosyl)-L-seryl-[protein] + GDP + H(+) [RHEA:63644]
Member: polyprenal reductase (EC 1.3.1.94). Genes: FL83_22754 (A0A260ZPL8)
  a di-trans,poly-cis-dolichal + NADP(+) = a di-trans,poly-cis-polyprenal + NADPH + H(+) [RHEA:80727]
Other members. Genes: FL83_23433 (A0A260ZIR4), FL83_21858 (A0A260ZYB0), FL83_21952 (A0A260ZYK2), FL83_21151 (A0A261A532), FL83_17344 (A0A261B3V2), FL83_17653 (A0A261B482), FL83_17708 (A0A261B4J0), FL83_17622 (A0A261B4Q3), FL83_14987 (A0A261BM08), FL83_14177 (A0A261BNR8), FL83_13480 (A0A261BNS0), FL83_13400 (A0A261BQZ0), FL83_12797 (A0A261BR15), FL83_12427 (A0A261BRD7), FL83_09342 (A0A261C1H7), FL83_07985 (A0A261C6X8), FL83_06781 (A0A261C8F6), FL83_06494 (A0A261C8R7), FL83_06782 (A0A261C920), FL83_06960 (A0A261C9C8), FL83_06602 (A0A261C9H5), FL83_06396 (A0A261CAH5), FL83_05341 (A0A261CC42), FL83_04813 (A0A261CDW4), FL83_04702 (A0A261CEI4), FL83_04382 (A0A261CF99), FL83_04358 (A0A261CFT0)
